A KEGG organism pathway
Organism: Rhinolophus hipposideros (lesser horseshoe bat) (Eukaryotes > Animals > Mammals > Chiroptera)
The steps and any description are KEGG's general ones. This genome's genes are matched to them by orthology.
Only part of this genome's gene assignments is listed here.

Interactions and regulation (reference wiring, genes placed by orthology)
- EGFR activates SHC1.
- SHC1 activates SOS2/SOS1.
- ROS1 activates GRB2 and PTPN11/LOC308501149.
- GRB2 activates SOS2/SOS1.
- PTPN11/LOC308501149 activates GRB2.
- PPP2CA/PPP2CB dephosphorylates KSR2.
- KSR2 binds YWHAB group (YWHAB, YWHAQ, YWHAZ, LOC308496741, LOC308500013, LOC308507201).
- IPO7 activates MAPK1/MAPK3.
- MAPK1/MAPK3 inhibits TLE7 group (TLE7, TLE3, TLE4, TLE1, TLE2, TLE6) and ETV7/ETV6 by phosphorylation.
- ETV7/ETV6 represses expression of PROX1.
- XPO1 inhibits ETV7/ETV6.
- PPM1B inhibits MAP3K9 by dephosphorylation.
- MAP3K9 phosphorylates MAP2K7.
- MAP2K7 phosphorylates MAPK9/MAPK10/MAPK8.
- MAPK9/MAPK10/MAPK8 inhibits ETV7/ETV6 by phosphorylation.
- ETV7/ETV6 represses expression of BMP4 and PFN2 group (PFN2, PFN1, PFN3, PFN4, LOC308495068).
- MAP2K4/LOC308490931 phosphorylates MAPK9/MAPK10/MAPK8.
- STRN4/STRN3/STRN binds MAPK9/MAPK10/MAPK8 and MAP2K7.
- MAP3K4 phosphorylates MAP2K3.
- MAP2K3 phosphorylates MAPK13/MAPK14/MAPK12.
- MAPK13/MAPK14/MAPK12 phosphorylates MEF2A.
- MAPK13/MAPK14/MAPK12 indirectly induces expression of TBX2.
- MAP3K5 phosphorylates MAP2K3.
- MAP3K9 phosphorylates MAP2K3.
- BMP4 activates BMPR1B.
- BMPR1B acts indirectly on MAPK13/MAPK14/MAPK12.

Genes
- SOS2 (308498430): son of sevenless [K03099]
- SOS1 (308505887): son of sevenless [K03099]
- ETV7 (308493191): ETS translocation variant 6/7 [K03211]
- ETV6 (308501588): ETS translocation variant 6/7 [K03211]
- RASA1 (308500032): Ras GTPase-activating protein 1 [K04352]
- EGFR (308510177): epidermal growth factor receptor [K04361; EC 2.7.10.1]
- GRB2 (308489056): growth factor receptor-bound protein 2 [K04364]
- MAPK1 (308492400): mitogen-activated protein kinase 1/3 [K04371; EC 2.7.11.24]
- MAPK3 (308493891): mitogen-activated protein kinase 1/3 [K04371; EC 2.7.11.24]
- PPP2CA (308491468): serine/threonine-protein phosphatase 2A catalytic subunit [K04382; EC 3.1.3.16]
- PPP2CB (308497050): serine/threonine-protein phosphatase 2A catalytic subunit [K04382; EC 3.1.3.16]
- TAB2 (308496290): TAK1-binding protein 2 [K04404]
- MAP3K9 (308497594): mitogen-activated protein kinase kinase kinase 9 [K04417; EC 2.7.11.25]
- MAP3K5 (308496072): mitogen-activated protein kinase kinase kinase 5 [K04426; EC 2.7.11.25]
- MAP3K4 (308496151): mitogen-activated protein kinase kinase kinase 4 [K04428; EC 2.7.11.25]
- MAP2K4 (308488652): mitogen-activated protein kinase kinase 4 [K04430; EC 2.7.12.2]
- LOC308490931 (308490931): mitogen-activated protein kinase kinase 4 [K04430; EC 2.7.12.2]
- MAP2K7 (308508808): mitogen-activated protein kinase kinase 7 [K04431; EC 2.7.12.2]
- MAP2K3 (308488160): mitogen-activated protein kinase kinase 3 [K04432; EC 2.7.12.2]
- MAPK9 (308491899): mitogen-activated protein kinase 8/9/10 (c-Jun N-terminal kinase) [K04440; EC 2.7.11.24]
- MAPK10 (308493796): mitogen-activated protein kinase 8/9/10 (c-Jun N-terminal kinase) [K04440; EC 2.7.11.24]
- MAPK8 (308508380): mitogen-activated protein kinase 8/9/10 (c-Jun N-terminal kinase) [K04440; EC 2.7.11.24]
- MAPK13 (308495952): p38 MAP kinase [K04441; EC 2.7.11.24]
- MAPK14 (308495953): p38 MAP kinase [K04441; EC 2.7.11.24]
- MAPK12 (308501737): p38 MAP kinase [K04441; EC 2.7.11.24]
- PPM1B (308505954): protein phosphatase 1B [K04461; EC 3.1.3.16]
- TLE7 (308489834): groucho [K04497]
- TLE3 (308498303): groucho [K04497]
- TLE4 (308504791): groucho [K04497]
- TLE1 (308505438): groucho [K04497]
- TLE2 (308509448): groucho [K04497]
- TLE6 (308509449): groucho [K04497]
- BMP4 (308497643): bone morphogenetic protein 4 [K04662]
- ROS1 (308490541): proto-oncogene tyrosine-protein kinase ROS [K05088; EC 2.7.10.1]
- SRC (308490806): tyrosine-protein kinase Src [K05704; EC 2.7.10.2]
- PFN2 (308487816): profilin [K05759]
- PFN1 (308489322): profilin [K05759]
- PFN3 (308491792): profilin [K05759]
- LOC308495068 (308495068): profilin [K05759]
- PFN4 (308506242): profilin [K05759]
- SHC1 (308487384): SHC-transforming protein 1 [K06279]
- UBE2D2 (308491357): ubiquitin-conjugating enzyme E2 D [K06689; EC 2.3.2.23]
- UBE2D3 (308499408): ubiquitin-conjugating enzyme E2 D [K06689; EC 2.3.2.23]
- UBE2D1 (308507855): ubiquitin-conjugating enzyme E2 D [K06689; EC 2.3.2.23]
- PTPN11 (308492214): tyrosine-protein phosphatase non-receptor type 11 [K07293; EC 3.1.3.48]
- LOC308501149 (308501149): tyrosine-protein phosphatase non-receptor type 11 [K07293; EC 3.1.3.48]
- MEF2A (308494175): MADS-box transcription enhancer factor 2A [K09260]
- TBX2 (308488824): T-box protein 2 [K10176]
- RASA3 (308496566): Ras GTPase-activating protein 3 [K12380]
- BMPR1B (308501136): bone morphogenetic protein receptor type-1B [K13578; EC 2.7.11.30]
- XPO1 (308506146): exportin-1 [K14290]
- YWHAB (308491313): 14-3-3 protein beta/theta/zeta [K16197]
- LOC308496741 (308496741): 14-3-3 protein beta/theta/zeta [K16197]
- LOC308500013 (308500013): 14-3-3 protein beta/theta/zeta [K16197]
- YWHAQ (308506275): 14-3-3 protein beta/theta/zeta [K16197]
- YWHAZ (308506850): 14-3-3 protein beta/theta/zeta [K16197]
- LOC308507201 (308507201): 14-3-3 protein beta/theta/zeta [K16197]
- CNKSR2 (308495485): connector enhancer of kinase suppressor of Ras 2 [K17536]
- STRN4 (308490360): striatin 1/3/4 [K17608]
- STRN3 (308497286): striatin 1/3/4 [K17608]
- STRN (308505612): striatin 1/3/4 [K17608]
- KSR2 (308492063): kinase suppressor of Ras 2 [K18529; EC 2.7.11.1]
- PROX1 (308487518): prospero homeobox 1 [K20211]
- IPO7 (308504356): importin-7 [K20223]

The pathway described above: MAPK signaling pathway - fly - Rhinolophus hipposideros (lesser horseshoe bat)
KEGG pathway rhii04013
Class: Environmental Information Processing > Signal transduction

The mitogen-activated protein kinase (MAPK) signaling cascades that are highly conserved from yeast to mammals use protein phosphorylation to convey signals intracellularly, and play a crucial role in mitosis, apoptosis, motility and metabolism. In fruit fly, three major classes of MAPK pathways have been distinguished with little or no redundancy, including extracellular signal-regulated kinase (ERK) / Rolled, c-Jun N-terminal kinase (JNK) / Bsk, and p38 kinase. Signals from growth factors or mitogens are dominantly transduced by the ERK pathway, whereas the JNK and p38 pathways are activated mostly by environmental stresses. The MAPK signaling cascades are typically linked to regulation of gene expression, because transcription factors are often the targets of regulatory phosphorylation events.
